A KEGG organism pathway
Organism: Halovivax ruber (Prokaryotes > Archaea > Methanobacteriota > Halovivax)
Projected from a reference pathway through KEGG orthologs, so not all of it need apply to this organism.

Reaction sequence 1 (genes listed for only part of it)
1. Chorismate <=> Isochorismate (R01717, EC 5.4.4.2). Catalysed by menaquinone-specific isochorismate synthase: Halru_1339.
2. Isochorismate => 2-Succinyl-5-enolpyruvyl-6-hydroxy-3-cyclohexene-1-carboxylate. Isochorismate + 2-Oxoglutarate <=> 2-Succinyl-5-enolpyruvyl-6-hydroxy-3-cyclohexene-1-carboxylate + CO2 (R08165, EC 2.2.1.9). Catalysed by 2-succinyl-5-enolpyruvyl-6-hydroxy-3-cyclohexene-1-carboxylate synthase: Halru_1338.
3. 2-Succinyl-5-enolpyruvyl-6-hydroxy-3-cyclohexene-1-carboxylate => (1R,6R)-6-Hydroxy-2-succinylcyclohexa-2,4-diene-1-carboxylate. Reaction R08166. No gene is listed for this step.
4. (1R,6R)-6-Hydroxy-2-succinylcyclohexa-2,4-diene-1-carboxylate => 2-Succinylbenzoate. Reaction R04031. No gene is listed for this step.
5. 2-Succinylbenzoate => 2-Succinylbenzoyl-CoA. ATP + 2-Succinylbenzoate + CoA <=> AMP + Diphosphate + 2-Succinylbenzoyl-CoA (R04030, EC 6.2.1.26). Catalysed by o-succinylbenzoate---CoA ligase: Halru_1333.
6. 2-Succinylbenzoyl-CoA <=> 1,4-Dihydroxy-2-naphthoyl-CoA. 2-Succinylbenzoyl-CoA <=> 1,4-Dihydroxy-2-naphthoyl-CoA + H2O (R07263, EC 4.1.3.36). Catalysed by naphthoate synthase: Halru_1336.
7. 1,4-Dihydroxy-2-naphthoyl-CoA => 1,4-Dihydroxy-2-naphthoate. Reaction R07262. No gene is listed for this step.
8. 1,4-Dihydroxy-2-naphthoate + all-trans-Polyprenyl diphosphate => Demethylmenaquinol. all-trans-Polyprenyl diphosphate + 1,4-Dihydroxy-2-naphthoate <=> Demethylmenaquinol + Diphosphate + CO2 (R10757, EC 2.5.1.74). Catalysed by 1,4-dihydroxy-2-naphthoate polyprenyltransferase: Halru_1335, Halru_1804.
9. Demethylmenaquinol => Menaquinol. Reaction R09736. No gene is listed for this step.

Further reactions
- 2-Methyl-6-phytylquinol => 2,3-Dimethyl-5-phytylquinol. 2-Methyl-6-phytylquinol + S-Adenosyl-L-methionine <=> 2,3-Dimethyl-5-phytylquinol + S-Adenosyl-L-homocysteine (R07501, EC 2.1.1.295). Catalysed by MPBQ/MSBQ methyltransferase: Halru_0646.
- 6-Geranylgeranyl-2-methylbenzene-1,4-diol => 6-Geranylgeranyl-2,3-dimethylbenzene-1,4-diol. S-Adenosyl-L-methionine + 6-Geranylgeranyl-2-methylbenzene-1,4-diol <=> S-Adenosyl-L-homocysteine + 6-Geranylgeranyl-2,3-dimethylbenzene-1,4-diol (R10710, EC 2.1.1.295). Catalysed by MPBQ/MSBQ methyltransferase: Halru_0646.
- 2-Methyl-6-solanyl-1,4-benzoquinol => Plastoquinol-9. S-Adenosyl-L-methionine + 2-Methyl-6-solanyl-1,4-benzoquinol <=> S-Adenosyl-L-homocysteine + Plastoquinol-9 (R10709, EC 2.1.1.295). Catalysed by MPBQ/MSBQ methyltransferase: Halru_0646.

Name of this pathway: Ubiquinone and other terpenoid-quinone biosynthesis - Halovivax ruber
KEGG pathway hru00130
Class: Metabolism > Metabolism of cofactors and vitamins
